A KEGG organism pathway
Organism: Streptococcus acidominimus (Prokaryotes > Bacteria > Bacilli > Streptococcus)
Genes are placed on KEGG's reference pathway by orthology. The organism may not use every step.

## Genes
  ligA (SAME_01640): DNA ligase (NAD+) [K01972; EC 6.5.1.2]
  dnaE (SAME_01307): DNA polymerase III subunit alpha [K02337; EC 2.7.7.7]
  dnaN (SAME_00002): DNA polymerase III subunit beta [K02338; EC 2.7.7.7]
  holA (SAME_00769): DNA polymerase III subunit delta [K02340; EC 2.7.7.7]
  dnaX_1 (SAME_00596): DNA polymerase III subunit delta' [K02341; EC 2.7.7.7]
  polC_2 (SAME_00288): DNA polymerase III subunit epsilon [K02342; EC 2.7.7.7]
  dnaX_2 (SAME_00806): DNA polymerase III subunit gamma/tau [K02343; EC 2.7.7.7]
  ssb_1 (SAME_00388): single-strand DNA-binding protein [K03111]
  ssb_2 (SAME_01027): single-strand DNA-binding protein [K03111]
  ssb_3 (SAME_02208): single-strand DNA-binding protein [K03111]
  mutS (SAME_02351): DNA mismatch repair protein MutS [K03555]
  mutL (SAME_02350): DNA mismatch repair protein MutL [K03572]
  xseA (SAME_01808): exodeoxyribonuclease VII large subunit [K03601; EC 3.1.11.6]
  xseB (SAME_01807): exodeoxyribonuclease VII small subunit [K03602; EC 3.1.11.6]
  pcrA_1 (SAME_01150): ATP-dependent DNA helicase UvrD/PcrA/SRS2 [K03657; EC 5.6.2.4]
  pcrA_2 (SAME_01422): ATP-dependent DNA helicase UvrD/PcrA/SRS2 [K03657; EC 5.6.2.4]
  polC_1 (SAME_00162): DNA polymerase III subunit alpha, Gram-positive type [K03763; EC 2.7.7.7]
  fokIM (SAME_00752): DNA adenine methylase [K06223; EC 2.1.1.72]
  mutSB (SAME_02108): DNA mismatch repair protein MutS2 [K07456]
  recJ (SAME_00970): single-stranded-DNA-specific exonuclease [K07462; EC 3.1.-.-]

This pathway is Mismatch repair - Streptococcus acidominimus.
KEGG pathway saco03430
Class: Genetic Information Processing > Replication and repair

DNA mismatch repair (MMR) is a highly conserved biological pathway that plays a key role in maintaining genomic stability. MMR corrects DNA mismatches generated during DNA replication, thereby preventing mutations from becoming permanent in dividing cells. MMR also suppresses homologous recombination and was recently shown to play a role in DNA damage signaling. Defects in MMR are associated with genome-wide instability, predisposition to certain types of cancer including HNPCC, resistance to certain chemotherapeutic agents, and abnormalities in meiosis and sterility in mammalian systems. The Escherichia coli MMR pathway has been extensively studied and is well characterized. In E. coli, the mismatch-activated MutS-MutL-ATP complex licenses MutH to incise the nearest unmethylated GATC sequence. UvrD and an exonuclease generate a gap. This gap is filled by pol III and DNA ligase. The GATC sites are then methylated by Dam. Several human MMR proteins have been identified based on their homology to E. coli MMR proteins. These include human homologs of MutS and MutL. Although E. coli MutS and MutL proteins are homodimers, human MutS and MutL homologs are heterodimers. The role of hemimethylated dGATC sites as a signal for strand discrimination is not conserved from E. coli to human. Human MMR is presumed to be nick-directed in vivo, and is thought to discriminate daughter and template strands using a strand-specific nick.
